Pyridoxine 5'-phosphate biosynthesis in Loxia leucoptera

Class: Cofactor biosynthesis. Proteins placed by automatic annotation (unreviewed entries).

Sub-pathway: pyridoxine 5'-phosphate from D-erythrose 4-phosphate
Step 3 of 5: phosphoserine transaminase (EC 2.6.1.52). Genes: Psat1 (LOXLEU_R05936, A0A7K9GE76)
  O-phospho-L-serine + 2-oxoglutarate = 3-phosphooxypyruvate + L-glutamate [RHEA:14329]
